Organism: Rattus norvegicus

Inferred computationally, by protein orthology, from the curated human pathway; names of forms and residue numbers follow that pathway's proteins.

Steps (the source gives no order):

Step 1: Inactivation of PLC beta
Activated PLC beta 1/4 [plasma membrane] + H2O [cytosol] → G-protein alpha:GDP [plasma membrane] + PLC-beta [cytosol] + Pi [cytosol]
Where:
  Activated PLC beta 1/4 = complex of PLC-beta, G protein alpha:GTP complex
  PLC-beta = any of PLCB1, PLCB2, PLCB3, PLCB4
  G protein alpha:GTP complex = complex of GTP, G-protein alpha (q/11/14/15)
  G-protein alpha (q/11/14/15) = any of GNA11, GNA14, GNAQ
  G-protein alpha:GDP = complex of GDP, G-protein alpha (q/11/14/15)
PMID: 1322796

Step 2: PIP2 hydrolysis
PIP2 [plasma membrane] + H2O [cytosol] → IP3 [cytosol] + DAGs [plasma membrane]
Enzyme or catalyst: Activated PLC beta 1/4 [plasma membrane], phosphatidylinositol-4,5-bisphosphate phospholipase C activity (EC 3.1.4.11)
Where:
  PIP2 = 1-phosphatidyl-1D-myo-inositol 4,5-bisphosphate(5-)
  IP3 = 1D-myo-inositol 1,4,5-trisphosphate(6-)
  DAGs = diglyceride
PMID: 11118617

Genes (sub-pathways included) (35): Adcy1, Adcy2, Adcy3, Adcy4, Adcy5, Adcy6, Adcy7, Adcy8, Adcy9, Calm3, Camk4, Camkk1, Camkk2, Gna11, Gna14, Gnaq, Grk2, Mapk1, Pde1a, Pde1b, Pde1c, Pla2g4a, Plcb1, Plcb2, Plcb3, Plcb4, Prkaca, Prkacb, Prkar1a, Prkar1b, Prkar2a, Prkar2b, Prkca, Prkcd, Prkcg

Pathway: PLC beta mediated events
Reactome R-RNO-112043

Parent pathway: G-protein mediated events
Contains the pathways:
- Ca-dependent events

PMID: 16183910, 1335363, 9218123